Organism: Flavobacterium johnsoniae UW101 ATCC 17061, genome GCF_000016645.1 (Bacteroidota); 8 of 12 orthologous groups of one pathway present.

- AtpA, FoF1-type ATP synthase, alpha subunit (COG0056; EC 7.1.2.2): FJOH_RS05520 (WP_012023144.1, 525 aa)
  ATP + H2O + 4 H(+)(in) = ADP + phosphate + 5 H(+)(out)
- AtpD, FoF1-type ATP synthase, beta subunit (COG0055; EC 7.1.2.2): FJOH_RS04280 (WP_012022907.1, 503 aa)
  ATP + H2O + 4 H(+)(in) = ADP + phosphate + 5 H(+)(out)
- AtpG, FoF1-type ATP synthase, gamma subunit (COG0224; EC 7.1.2.2): FJOH_RS05525 (WP_012023145.1, 286 aa)
  ATP + H2O + 4 H(+)(in) = ADP + phosphate + 5 H(+)(out)
- AtpH, FoF1-type ATP synthase, delta subunit (COG0712; EC 7.1.2.2): FJOH_RS05515 (WP_012023143.1, 177 aa)
  ATP + H2O + 4 H(+)(in) = ADP + phosphate + 5 H(+)(out)
- AtpC, FoF1-type ATP synthase, epsilon subunit (COG0355; EC 7.1.2.2): FJOH_RS04275 (WP_012022906.1, 93 aa)
  ATP + H2O + 4 H(+)(in) = ADP + phosphate + 5 H(+)(out)
- AtpB, FoF1-type ATP synthase, membrane subunit a (COG0356; EC 7.1.2.2): FJOH_RS05500 (WP_012023141.1, 391 aa)
  ATP + H2O + 4 H(+)(in) = ADP + phosphate + 5 H(+)(out)
- AtpF, FoF1-type ATP synthase, membrane subunit b or b' (COG0711; EC 7.1.2.2): FJOH_RS05510 (WP_012023142.1, 166 aa)
  ATP + H2O + 4 H(+)(in) = ADP + phosphate + 5 H(+)(out)
- AtpE, FoF1-type ATP synthase, membrane subunit c/Archaeal/vacuolar-type H+-ATPase, subunit K (COG0636; EC 7.1.2.2): FJOH_RS05505 (WP_008465835.1, 65 aa)
  ATP + H2O + 4 H(+)(in) = ADP + phosphate + 5 H(+)(out)
Not found in this genome: AtpI (COG3312), AtpZ (COG5336), Atp1 (COG5756), AtpR (COG5757)

Pathway or system: FoF1-type ATP synthase.
